A KEGG organism pathway
Organism: Oceanimonas pelagia (Prokaryotes > Bacteria > other Gammaproteobacteria > Oceanimonas)
The steps and any description are KEGG's general ones. This genome's genes are matched to them by orthology.

Reaction sequence 1:
Step 1: D-Erythrose 4-phosphate <=> 4-Phospho-D-erythronate. D-Erythrose 4-phosphate + NAD+ + H2O <=> 4-Phospho-D-erythronate + NADH + H+ (R01825, EC 1.2.1.72). Catalysed by D-erythrose 4-phosphate dehydrogenase: epd (PU634_10675).
Step 2: 4-Phospho-D-erythronate <=> 2-Oxo-3-hydroxy-4-phosphobutanoate. 4-Phospho-D-erythronate + NAD+ <=> 2-Oxo-3-hydroxy-4-phosphobutanoate + NADH + H+ (R04210, EC 1.1.1.290). Catalysed by erythronate-4-phosphate dehydrogenase: PU634_09025.
Step 3: 2-Oxo-3-hydroxy-4-phosphobutanoate <=> O-Phospho-4-hydroxy-L-threonine. O-Phospho-4-hydroxy-L-threonine + 2-Oxoglutarate <=> 2-Oxo-3-hydroxy-4-phosphobutanoate + L-Glutamate (R05085, EC 2.6.1.52). Catalysed by phosphoserine aminotransferase: serC (PU634_06185).
Step 4: O-Phospho-4-hydroxy-L-threonine => 2-Amino-3-oxo-4-phosphonooxybutyrate. O-Phospho-4-hydroxy-L-threonine + NAD+ <=> 2-Amino-3-oxo-4-phosphonooxybutyrate + NADH + H+ (R05681, EC 1.1.1.262). Catalysed by 4-hydroxythreonine-4-phosphate dehydrogenase: pdxA (PU634_12410).
Step 5: 2-Amino-3-oxo-4-phosphonooxybutyrate => 3-Amino-2-oxopropyl phosphate. 2-Amino-3-oxo-4-phosphonooxybutyrate <=> 3-Amino-2-oxopropyl phosphate + CO2 (R07406, EC 1.1.1.262). Catalysed by 4-hydroxythreonine-4-phosphate dehydrogenase: pdxA.
Step 6: 3-Amino-2-oxopropyl phosphate => Pyridoxine phosphate. 3-Amino-2-oxopropyl phosphate + 1-Deoxy-D-xylulose 5-phosphate <=> Pyridoxine phosphate + Orthophosphate + 2 H2O (R05838, EC 2.6.99.2). Catalysed by pyridoxine 5-phosphate synthase: pdxJ (PU634_13295).
Step 7: Pyridoxine phosphate => Pyridoxal phosphate. Pyridoxine phosphate + Oxygen <=> Hydrogen peroxide + Pyridoxal phosphate (R00278, EC 1.4.3.5). Catalysed by pyridoxamine 5'-phosphate oxidase: pdxH (PU634_09985), pdxH (PU634_12080).

Further reactions:
  O-Phospho-4-hydroxy-L-threonine => 4-Hydroxy-L-threonine. O-Phospho-4-hydroxy-L-threonine + H2O <=> 4-Hydroxy-L-threonine + Orthophosphate (R05086, EC 4.2.3.1). Catalysed by threonine synthase: thrC (PU634_09955).
  Pyridoxine <=> Pyridoxal. Pyridoxine + Oxygen <=> Pyridoxal + Hydrogen peroxide (R01711, EC 1.4.3.5). Catalysed by pyridoxamine 5'-phosphate oxidase: pdxH.
  Pyridoxamine phosphate => Pyridoxal phosphate. Pyridoxamine phosphate + H2O + Oxygen <=> Pyridoxal phosphate + Ammonia + Hydrogen peroxide (R00277, EC 1.4.3.5). Catalysed by pyridoxamine 5'-phosphate oxidase: pdxH.
  Pyridoxamine <=> Pyridoxal. Pyridoxamine + H2O + Oxygen <=> Pyridoxal + Ammonia + Hydrogen peroxide (R01710, EC 1.4.3.5). Catalysed by pyridoxamine 5'-phosphate oxidase: pdxH.

This pathway is Vitamin B6 metabolism - Oceanimonas pelagia.
KEGG pathway ope00750
Class: Metabolism > Metabolism of cofactors and vitamins

Modules complete in this genome:
  Pyridoxal phosphate biosynthesis, erythrose-4P => pyridoxal-P (M00124)
